Arginine biosynthesis in Nanohaloarchaea archaeon SG9

Genome GCA_001761425.1 (Euryarchaeota); 1 of 12 orthologous groups present.

- ArgE, Acetylornithine deacetylase (COG0624; EC 3.5.1.16): AQV86_04040 (AOV95066.1, 372 aa)
  N(2)-acetyl-L-ornithine + H2O = L-ornithine + acetate
Not found in this genome: ArgA (COG1246), ArgJ (COG1364), ArgB (COG0548), ArgC (COG0002), ArgD (COG0160), ArgD (COG4992), CarA (COG0505), CarB (COG0458), ArgF (COG0078), ArgG (COG0137), ArgH (COG0165)
